S-adenosyl-L-methionine biosynthesis in Pseudidiomarina aquimaris

Class: Amino-acid biosynthesis. Proteins placed by automatic annotation (unreviewed entries).

Sub-pathway: S-adenosyl-L-methionine from L-methionine
Step 1 of 1: methionine adenosyltransferase (EC 2.5.1.6). Genes: metK (CWE21_08500, A0A432XEP8)
  L-methionine + ATP + H2O = S-adenosyl-L-methionine + phosphate + diphosphate [RHEA:21080]
